# Longevity regulating pathway - Phodopus roborovskii (desert hamster)
KEGG pathway prob04211
Organism: Phodopus roborovskii (desert hamster) (Eukaryotes > Animals > Mammals > Rodents)
Genes are placed on KEGG's reference pathway by orthology. The organism may not use every step.
Class: Organismal Systems > Aging

## Interactions and regulation (reference wiring, genes placed by orthology)
- Kl inhibits Insr and Irs1 group (Irs1, Irs2, Irs4, 127237201 [IRS3]).
- Insr activates Irs1 group.
- Irs1 group activates Pik3cd group (Pik3cd, Pik3ca, Pik3cb, Pik3r2, Pik3r1, Pik3r3).
- Pik3cd group activates Phosphatidylinositol-3,4,5-trisphosphate.
- Phosphatidylinositol-3,4,5-trisphosphate activates Akt3/Akt1/Akt2.
- Akt3/Akt1/Akt2 activates Adcy1 group (Adcy1, Adcy2, Adcy3, Adcy4, Adcy5, Adcy6, Adcy7, Adcy8, Adcy9).
- Akt3/Akt1/Akt2 activates Mtor/Rptor/Akt1s1 by phosphorylation.
- Akt3/Akt1/Akt2 inhibits the complex of Tsc2 + Tsc1.
- Akt3/Akt1/Akt2 inhibits Foxo1/Foxo3 by phosphorylation.
- Adcy1 group activates 3',5'-Cyclic AMP.
- 3',5'-Cyclic AMP activates Prkaca/Prkacb.
- Prkaca/Prkacb inhibits Foxo1/Foxo3 by phosphorylation.
- Prkaca/Prkacb induces expression of Ehmt1/Ehmt2.
- Foxo1/Foxo3 induces expression of Sod2, Cat and Atg5.
- The complex of Tsc2 + Tsc1 inhibits Rheb.
- Rheb activates Mtor/Rptor/Akt1s1.
- Mtor/Rptor/Akt1s1 activates Rps6kb1/Rps6kb2 by phosphorylation.
- Mtor/Rptor/Akt1s1 inhibits the complex of Ulk1 + Rb1cc1 + Atg13 + Atg101 and Eif4ebp1 by phosphorylation.
- Eif4ebp1 inhibits Eif4e group (Eif4e, Eif4e2, Eif4e1b, 127223139 [EIF4E], 127224934 [EIF4E], 127227013 [EIF4E]).
- Igf1 activates Igf1r.
- Igf1r activates Hras/Kras/Nras.
- Hras/Kras/Nras activates Pik3cd group.
- Kl inhibits Igf1r.
- Sirolimus activates Mtor/Rptor/Akt1s1.
- Adipoq activates Adipor2/Adipor1.
- Adipor2/Adipor1 activates Appl1.
- Appl1 activates Calcium cation.
- Calcium cation activates Camkk2.
- Camkk2 activates Prkaa1 group (Prkaa1, Prkaa2, Prkab1, Prkab2, Prkag1, Prkag3, Prkag2) and Camk4 by phosphorylation.
- Prkaa1 group activates the complex of Tsc2 + Tsc1 by phosphorylation.
- Prkaa1 group activates NAD+.
- Prkaa1 group inhibits Mtor/Rptor/Akt1s1.
- Prkaa1 group activates Foxo1/Foxo3.
- NAD+ activates Sirt1.
- Sirt1 activates Ppargc1a and Foxo1/Foxo3.
- Sirt1 inhibits Bax, Tp53/127231704 [TP53], Nfkb1/Rela and Pparg.
- Camk4 indirectly induces expression of Ppargc1a.
- Metformin indirectly activates Prkaa1 group.
- Metformin indirectly inhibits Mtor/Rptor/Akt1s1.
- AMP indirectly activates Stk11.
- Stk11 activates Prkaa1 group by phosphorylation.
- Tp53/127231704 [TP53] induces expression of Sesn3/Sesn2/127215174 [SESN1_3].
- Sesn3/Sesn2/127215174 [SESN1_3] activates Prkaa1 group.
- Resveratrol indirectly activates Sirt1.

## Genes
- Pik3cd (127213428): phosphatidylinositol 4,5-bisphosphate 3-kinase catalytic subunit delta isoform [K00922; EC 2.7.1.153]
- Pik3ca (127223328): phosphatidylinositol 4,5-bisphosphate 3-kinase catalytic subunit alpha isoform isoform X1 [K00922; EC 2.7.1.153]
- Pik3cb (127238024): phosphatidylinositol 4,5-bisphosphate 3-kinase catalytic subunit beta isoform [K00922; EC 2.7.1.153]
- Bax (127213848): apoptosis regulator BAX isoform X1 [K02159]
- Nfkb1 (127222971): nuclear factor NF-kappa-B p105 subunit isoform X1 [K02580]
- Pik3r2 (127217216): phosphatidylinositol 3-kinase regulatory subunit beta [K02649]
- Pik3r1 (127220972): phosphatidylinositol 3-kinase regulatory subunit alpha [K02649]
- Pik3r3 (127225197): phosphatidylinositol 3-kinase regulatory subunit gamma isoform X1 [K02649]
- Hras (127228530): GTPase HRas [K02833]
- Eif4e (127222941): eukaryotic translation initiation factor 4E [K03259]
- 127223139: eukaryotic translation initiation factor 4E [K03259]
- 127224934: eukaryotic translation initiation factor 4E-like [K03259]
- Eif4e2 (127226654): eukaryotic translation initiation factor 4E type 2 isoform X1 [K03259]
- 127227013: eukaryotic translation initiation factor 4E [K03259]
- Eif4e1b (127229419): eukaryotic translation initiation factor 4E type 1B [K03259]
- Cat (127222174): catalase [K03781; EC 1.11.1.6]
- Prkaca (127229872): cAMP-dependent protein kinase catalytic subunit alpha isoform X1 [K04345; EC 2.7.11.11]
- Prkacb (127229917): cAMP-dependent protein kinase catalytic subunit beta isoform X1 [K04345; EC 2.7.11.11]
- Atf4 (127225814): cyclic AMP-dependent transcription factor ATF-4 [K04374]
- Atf2 (127222404): cyclic AMP-dependent transcription factor ATF-2 isoform X1 [K04450]
- Tp53 (127219059): cellular tumor antigen p53 isoform X1 [K04451]
- 127231704: cellular tumor antigen p53-like [K04451]
- Akt3 (127223664): RAC-gamma serine/threonine-protein kinase isoform X1 [K04456; EC 2.7.11.1]
- Akt1 (127231187): RAC-alpha serine/threonine-protein kinase [K04456; EC 2.7.11.1]
- Akt2 (127239025): RAC-beta serine/threonine-protein kinase [K04456; EC 2.7.11.1]
- Insr (127237189): insulin receptor isoform X1 [K04527; EC 2.7.10.1]
- Sod2 (127237640): superoxide dismutase [Mn], mitochondrial [K04564; EC 1.15.1.1]
- Rps6kb1 (127224001): ribosomal protein S6 kinase beta-1 isoform X1 [K04688; EC 2.7.11.1]
- Rps6kb2 (127228636): ribosomal protein S6 kinase beta-2 [K04688; EC 2.7.11.1]
- Rela (127228707): transcription factor p65 isoform X1 [K04735]
- Igf1r (127238044): insulin-like growth factor 1 receptor [K05087; EC 2.7.10.1]
- Igf1 (127237898): insulin-like growth factor 1 [K05459]
- Camk4 (127235144): calcium/calmodulin-dependent protein kinase type IV isoform X1 [K05869; EC 2.7.11.17]
- Creb1 (127226375): cyclic AMP-responsive element-binding protein 1 isoform X1 [K05870]
- Irs2 (127220248): insulin receptor substrate 2 [K07187]
- Prkaa1 (127220610): 5'-AMP-activated protein kinase catalytic subunit alpha-1 [K07198; EC 2.7.11.31]
- Prkaa2 (127224997): 5'-AMP-activated protein kinase catalytic subunit alpha-2 [K07198; EC 2.7.11.31]
- Prkab1 (127216002): 5'-AMP-activated protein kinase subunit beta-1 [K07199]
- Prkab2 (127233006): 5'-AMP-activated protein kinase subunit beta-2 isoform X1 [K07199]
- Prkag1 (127226041): 5'-AMP-activated protein kinase subunit gamma-1 [K07200]
- Prkag3 (127226445): 5'-AMP-activated protein kinase subunit gamma-3 [K07200]
- Prkag2 (127235796): 5'-AMP-activated protein kinase subunit gamma-2 isoform X1 [K07200]
- Foxo1 (127216298): forkhead box protein O1 [K07201]
- Ppargc1a (127213598): peroxisome proliferator-activated receptor gamma coactivator 1-alpha isoform X1 [K07202]
- Mtor (127213510): serine/threonine-protein kinase mTOR [K07203; EC 2.7.11.1]
- Rptor (127220055): regulatory-associated protein of mTOR [K07204]
- Eif4ebp1 (127220381): eukaryotic translation initiation factor 4E-binding protein 1 [K07205]
- Tsc1 (127222678): hamartin isoform X1 [K07206]
- Tsc2 (127219556): tuberin isoform X1 [K07207]
- Rheb (127235802): GTP-binding protein Rheb [K07208]
- Adipoq (127227011): adiponectin [K07296]
- Adipor2 (127236224): adiponectin receptor protein 2 [K07297]
- Adipor1 (127236321): adiponectin receptor protein 1 [K07297]
- Stk11 (127216634): serine/threonine-protein kinase STK11 isoform X1 [K07298; EC 2.7.11.1]
- Camkk2 (127216076): calcium/calmodulin-dependent protein kinase kinase 2 [K07359; EC 2.7.11.17]
- Kras (127213087): GTPase KRas isoform X1 [K07827]
- Nras (127233129): GTPase NRas [K07828]
- Adcy1 (127233912): adenylate cyclase type 1 [K08041; EC 4.6.1.1]
- Adcy2 (127220711): adenylate cyclase type 2 isoform X1 [K08042; EC 4.6.1.1]
- Adcy3 (127220046): adenylate cyclase type 3 [K08043; EC 4.6.1.1]
- Adcy4 (127230359): adenylate cyclase type 4 [K08044; EC 4.6.1.1]
- Adcy5 (127227112): adenylate cyclase type 5 [K08045; EC 4.6.1.1]
- Adcy6 (127226028): adenylate cyclase type 6 isoform X1 [K08046; EC 4.6.1.1]
- Adcy7 (127229980): adenylate cyclase type 7 isoform X1 [K08047; EC 4.6.1.1]
- Adcy8 (127235293): adenylate cyclase type 8 isoform X1 [K08048; EC 4.6.1.1]
- Adcy9 (127219617): adenylate cyclase type 9 isoform X1 [K08049; EC 4.6.1.1]
- Atg13 (127222238): autophagy-related protein 13 [K08331]
- Atg5 (127215190): autophagy-related protein 5 [K08339]
- Pparg (127236259): peroxisome proliferator-activated receptor gamma isoform X1 [K08530]
- Appl1 (127216159): DCC-interacting protein 13 alpha [K08733]
- Creb5 (127235522): LOW QUALITY PROTEIN: cyclic AMP-responsive element-binding protein 5 [K09047]
- Creb3l2 (127214253): cyclic AMP-responsive element-binding protein 3-like protein 2 isoform X1 [K09048]
- Creb3l3 (127216557): cyclic AMP-responsive element-binding protein 3-like protein 3 isoform X1 [K09048]
- 127217490: cyclic AMP-responsive element-binding protein 3-like protein 2 [K09048]
- Creb3l1 (127222230): cyclic AMP-responsive element-binding protein 3-like protein 1 isoform X1 [K09048]
- Creb3 (127224594): cyclic AMP-responsive element-binding protein 3 [K09048]
- Creb3l4 (127232866): cyclic AMP-responsive element-binding protein 3-like protein 4 isoform X1 [K09048]
- Atf6b (127224307): cyclic AMP-dependent transcription factor ATF-6 beta [K09049]
- Foxo3 (127215176): forkhead box protein O3 [K09408]
- 127215174: sestrin 1/3 [K10141]
- Sesn3 (127232754): sestrin 1/3 [K10141]
- Sirt1 (127224056): NAD-dependent protein deacetylase sirtuin-1 [K11411; EC 2.3.1.286]
- Ehmt1 (127222558): histone-lysine N-methyltransferase EHMT1 isoform X1 [K11420; EC 2.1.1.355]
- Ehmt2 (127224318): histone-lysine N-methyltransferase EHMT2 [K11420; EC 2.1.1.355]
- Kl (127237185): klotho [K14756; EC 3.2.1.31]
- Irs1 (127226500): insulin receptor substrate 1 [K16172]
- Akt1s1 (127213931): proline-rich AKT1 substrate 1 isoform X1 [K16184]
- 127237201: insulin receptor substrate 1 [K17445]
- Irs4 (127217141): insulin receptor substrate 4 [K17446]
- Rb1cc1 (127231931): RB1-inducible coiled-coil protein 1 [K17589]
- Atg101 (127226101): autophagy-related protein 101 [K19730]
- Sesn2 (127225466): sestrin 2 [K20394]
- Ulk1 (127215928): serine/threonine-protein kinase ULK1 [K21357; EC 2.7.11.1]
